Thiamine diphosphate biosynthesis in Streptomyces zagrosensis

Class: Cofactor biosynthesis. Proteins placed by automatic annotation (unreviewed entries).

Sub-pathway: 4-amino-2-methyl-5-diphosphomethylpyrimidine from 5-amino-1-(5-phospho-D-ribosyl)imidazole
Step 2 of 3: hydroxymethylpyrimidine kinase (EC 2.7.1.49); phosphooxymethylpyrimidine kinase (EC 2.7.4.7). Genes: FHS42_003037 (A0A7W9QA37)
  4-amino-5-hydroxymethyl-2-methylpyrimidine + ATP = 4-amino-2-methyl-5-(phosphooxymethyl)pyrimidine + ADP + H(+) [RHEA:23096]
  4-amino-2-methyl-5-(phosphooxymethyl)pyrimidine + ATP = 4-amino-2-methyl-5-(diphosphooxymethyl)pyrimidine + ADP [RHEA:19893]

Sub-pathway: thiamine phosphate from 4-amino-2-methyl-5-diphosphomethylpyrimidine and 4-methyl-5-(2-phosphoethyl)-thiazole
Step 1 of 1: thiamine phosphate synthase (EC 2.5.1.3). Genes: thiE (FHS42_000480, A0A7W9Q659)
  2-[(2R,5Z)-2-carboxy-4-methylthiazol-5(2H)-ylidene]ethyl phosphate + 4-amino-2-methyl-5-(diphosphooxymethyl)pyrimidine + 2 H(+) = thiamine phosphate + CO2 + diphosphate [RHEA:47844]
  2-(2-carboxy-4-methylthiazol-5-yl)ethyl phosphate + 4-amino-2-methyl-5-(diphosphooxymethyl)pyrimidine + 2 H(+) = thiamine phosphate + CO2 + diphosphate [RHEA:47848]
  4-methyl-5-(2-phosphooxyethyl)-thiazole + 4-amino-2-methyl-5-(diphosphooxymethyl)pyrimidine + H(+) = thiamine phosphate + diphosphate [RHEA:22328]

Sub-pathway: thiamine diphosphate from thiamine phosphate
Step 1 of 1: thiamine-phosphate kinase (EC 2.7.4.16). Genes: thiL (FHS42_003036, A0A7W9QB30)
  thiamine phosphate + ATP = thiamine diphosphate + ADP [RHEA:15913]

Not placed at a step:
Member: phosphomethylpyrimidine synthase (EC 4.1.99.17). Genes: thiC (FHS42_001195, A0A7W9UXW5)
  5-amino-1-(5-phospho-beta-D-ribosyl)imidazole + S-adenosyl-L-methionine = 4-amino-2-methyl-5-(phosphooxymethyl)pyrimidine + CO + 5'-deoxyadenosine + formate + L-methionine + 3 H(+) [RHEA:24840]
Member: thiazole synthase (EC 2.8.1.10). Genes: thiG (FHS42_000475, A0A7W9Q6J3)
  [ThiS sulfur-carrier protein]-C-terminal-Gly-aminoethanethioate + 2-iminoacetate + 1-deoxy-D-xylulose 5-phosphate = [ThiS sulfur-carrier protein]-C-terminal Gly-Gly + 2-[(2R,5Z)-2-carboxy-4-methylthiazol-5(2H)-ylidene]ethyl phosphate + 2 H2O + H(+) [RHEA:26297]
